A KEGG organism pathway
Organism: Sediminicola sp. YIK13 (Prokaryotes > Bacteria > Bacteroidota > Sediminicola)
Projected from a reference pathway through KEGG orthologs, so not all of it need apply to this organism.

## Reaction sequence 1
1. Acetyl-CoA <=> Acetyl phosphate. Acetyl-CoA + Orthophosphate <=> CoA + Acetyl phosphate (R00230, EC 2.3.1.8). Catalysed by phosphate acetyltransferase: SB49_02955.
2. Acetyl phosphate <=> Acetate. ATP + Acetate <=> ADP + Acetyl phosphate (R00315, EC 2.7.2.1). Catalysed by acetate kinase: SB49_02960.

## Further reactions
* Taurine => 5-L-Glutamyl-taurine. (5-L-Glutamyl)-peptide + Taurine <=> Peptide + 5-L-Glutamyl-taurine (R01687, EC 2.3.2.2). Catalysed by gamma-glutamyltranspeptidase / glutathione hydrolase: SB49_03625, SB49_01350.
* L-Alanine <=> Pyruvate. L-Alanine + NAD+ + H2O <=> Pyruvate + Ammonia + NADH + H+ (R00396, EC 1.4.1.1). Catalysed by alanine dehydrogenase: SB49_04550, SB49_13745.

Name of this pathway: Taurine and hypotaurine metabolism - Sediminicola sp. YIK13
KEGG pathway syi00430
Class: Metabolism > Metabolism of other amino acids

## Modules complete in this genome
* Phosphate acetyltransferase-acetate kinase pathway, acetyl-CoA => acetate (M00579)
